Iron uptake and transport in root vascular system

Organism: Humulus lupulus
Source: Plant Reactome R-HLH-9025727; GO: iron ion transport (GO:0006826)

Inferred computationally, by protein orthology, from the curated rice pathway; names of forms and residue numbers follow that pathway's proteins.

Parent pathway: Response to iron deficiency

Steps (the source gives no order; links and order are inferred where one step's product is used by another), forming a cycle whose starting point here is arbitrary:

1. Fe(III)-DMA influx through YSL15 membrane transporter
Fe(III)-DMA [extracellular region] → Fe(III)-DMA [cytosol]
Where:
  Fe(III)-DMA = complex of 2'-deoxymugineic acid, Fe3+
Next: step 2

2. Export of Fe(III)-DMA from xylem cell to extracellular space
Fe(III)-DMA [cytosol] → Fe(III)-DMA [extracellular region]
Next: step 1, step 3, step 4

3. Fe(III)-DMA influx through YSL16 membrane transporter
Fe(III)-DMA [extracellular region] → Fe(III)-DMA [cytosol]
Enzyme or catalyst: Homologues of YSL15 [plasma membrane], iron chelate transmembrane transporter activity
Where:
  Homologues of YSL15 = any of HUMLU_hap_000482F_007.g2.t1, HUMLU_hap_000482F_015.g10.t1, HUMLU_hap_001492F_008.g2.t1
Next: step 2

4. Import of Fe(III)-DMA from extracellular space to phloem cell
Fe(III)-DMA [extracellular region] → Fe(III)-DMA [cytosol]
Next: step 2

5. Export of Fe(II)-NA from xylem cell to extracellular space
Fe(II)-NA [cytosol] → Fe(II)-NA [extracellular region]
Where:
  Fe(II)-NA = complex of nicotianamine, Fe2+
  nicotianamine = (S,S,S)-nicotianamine
Next: step 6

6. Import of Fe(II)-NA from extracelluar space to phloem cell
Fe(II)-NA [extracellular region] → Fe(II)-NA [cytosol]
Enzyme or catalyst: Homologues of YSL15 [plasma membrane], iron-nicotianamine transmembrane transporter activity
Next: step 5

7. DMA efflux mediated by TOM1
2'-deoxymugineic acid [cytosol] → 2'-deoxymugineic acid [extracellular region]
Enzyme or catalyst: Homologues of TOM2 [plasma membrane], transmembrane transporter activity
Where:
  Homologues of TOM2 = any of HUMLU_hap_000038F_001.g1.t1, HUMLU_hap_002509F.g5.t1, HUMLU_hap_002133F.g38.t1, HUMLU_hap_000269F_019.g6.t1, HUMLU_hap_006208F_002.g1.t2, HUMLU_hap_003093F_005.g1.t2, HUMLU_hap_001702F_001.g1.t1

8. Fe(II) influx through IRT1 membrane transporter
Fe2+ [extracellular region] → Fe2+ [cytosol]

9. Fe(II) influx through NRAMP1 membrane transporter
Fe2+ [extracellular region] → Fe2+ [cytosol]
Enzyme or catalyst: HUMLU_hap_010472F.g8.t1 [plasma membrane], iron ion transmembrane transporter activity

10. Export of Fe(II) from xylem cell to extracellular space
Fe2+ [cytosol] → Fe2+ [extracellular region]

11. Import of Fe(II) from extracellular space to phloem cell
Fe2+ [extracellular region] → Fe2+ [cytosol]
Enzyme or catalyst: Homologues of IRT1 [plasma membrane], zinc ion transmembrane transporter activity
Where:
  Homologues of IRT1 = any of HUMLU_hap_001240F_004.g2.t1, HUMLU_hap_002552F_008.g2.t1

12. DMA efflux mediated by TOM2
2'-deoxymugineic acid [cytosol] → 2'-deoxymugineic acid [extracellular region]
Enzyme or catalyst: Homologues of TOM2 [plasma membrane], transmembrane transporter activity

Genes (13): HUMLU_hap_000038F_001.g1.t1, HUMLU_hap_000269F_019.g6.t1, HUMLU_hap_000482F_007.g2.t1, HUMLU_hap_000482F_015.g10.t1, HUMLU_hap_001240F_004.g2.t1, HUMLU_hap_001492F_008.g2.t1, HUMLU_hap_001702F_001.g1.t1, HUMLU_hap_002133F.g38.t1, HUMLU_hap_002509F.g5.t1, HUMLU_hap_002552F_008.g2.t1, HUMLU_hap_003093F_005.g1.t2, HUMLU_hap_006208F_002.g1.t2, HUMLU_hap_010472F.g8.t1